7,8-dihydroneopterin triphosphate biosynthesis in Agromyces badenianii

Class: Cofactor biosynthesis. Proteins placed by automatic annotation (unreviewed entries).

Sub-pathway: 7,8-dihydroneopterin triphosphate from GTP
Step 1 of 1: GTP cyclohydrolase I (EC 3.5.4.16). Genes: folE (DCE93_11855, A0A2S0WY26)
  GTP + H2O = 7,8-dihydroneopterin 3'-triphosphate + formate + H(+) [RHEA:17473]
